One subsystem of AGORA2 Exiguobacterium marinum ERR2221224, a genome-scale metabolic model of Exiguobacterium marinum ERR2221224, version 2.01: 10 reactions and 11 genes.

reaction | equation | compartment | EC | gene rule | PMID
glutamate-1-semialdehyde aminotransferase | L-Glutamate 1-semialdehyde ⇌ 5-Amino-4-oxopentanoate | cytosol | 5.4.3.8 | ERR2221224.contigs.RAST.CDS.1401 or ERR2221224.contigs.RAST.CDS.2187 | -
Porphobilinogen Synthase | 2 5-Amino-4-oxopentanoate → 2 Water + proton + Porphobilinogen | cytosol | 4.2.1.24 | ERR2221224.contigs.RAST.CDS.1014 | -
Hydroxymethylbilane Synthase | Water + 4 Porphobilinogen → Hydroxymethylbilane + 4 Ammonium | cytosol | 2.5.1.61, 4.3.1.8 | ERR2221224.contigs.RAST.CDS.1012 | -
Uroporphyrinogen-Iii Synthase | Hydroxymethylbilane → Water + Uroporphyrinogen III | cytosol | 4.2.1.75 | ERR2221224.contigs.RAST.CDS.1013 | -
Uroporphyrinogen Decarboxylase (Uroporphyrinogen Iii) | 4 proton + Uroporphyrinogen III → 4 Carbon dioxide + Coproporphyrinogen III | cytosol | 4.1.1.37 | ERR2221224.contigs.RAST.CDS.2103 | -
Coproporphyrinogen Oxidase (O2 Required) | Coproporphyrinogen III + 2 proton + O2 → 2 Carbon dioxide + 2 Water + Protoporphyrinogen IX | cytosol | 1.3.3.3 | ERR2221224.contigs.RAST.CDS.2591 | -
protoporphyrin hydrolase | 3 O2 + 2 Protoporphyrinogen IX → 6 Water + 2 Protoporphyrin | cytosol | 1.3.3.4 | ERR2221224.contigs.RAST.CDS.2101 or ERR2221224.contigs.RAST.CDS.2775 | -
Ferrochelatase, Cytosol | Fe2+ + Protoporphyrin → 2 proton + Protoheme | cytosol | - | ERR2221224.contigs.RAST.CDS.2102 | -
Heme O synthase | Farnesyl diphosphate + Water + Protoheme → Heme O + Diphosphate | cytosol | 2.5.1.- | ERR2221224.contigs.RAST.CDS.1314 | -
uroporphyrinogen decarboxylase (uroporphyrinogen I) | UroporphyrinogenI + 4 proton → 4 Carbon dioxide + Coproporphyrinogen I | cytosol | 4.1.1.37 | ERR2221224.contigs.RAST.CDS.2103 | -

Genes: ERR2221224.contigs.RAST.CDS.2591, ERR2221224.contigs.RAST.CDS.2102, ERR2221224.contigs.RAST.CDS.1401, ERR2221224.contigs.RAST.CDS.2187, ERR2221224.contigs.RAST.CDS.1314, ERR2221224.contigs.RAST.CDS.1012, ERR2221224.contigs.RAST.CDS.1014, ERR2221224.contigs.RAST.CDS.2101, ERR2221224.contigs.RAST.CDS.2775, ERR2221224.contigs.RAST.CDS.1013, ERR2221224.contigs.RAST.CDS.2103

Subsystem: Heme synthesis